L-methionine biosynthesis via de novo pathway in Trichinella patagoniensis

Class: Amino-acid biosynthesis. Proteins placed by automatic annotation (unreviewed entries).

Sub-pathway: L-methionine from L-homocysteine (MetH route)
Step 1 of 1: methionine synthase (EC 2.1.1.13). Genes: MTR (T12_3047, A0A0V0ZWK1)
  (6S)-5-methyl-5,6,7,8-tetrahydrofolate + L-homocysteine = (6S)-5,6,7,8-tetrahydrofolate + L-methionine [RHEA:11172]

Not placed at a step:
Other members. Genes: HMT1 (T12_2745, A0A0V1A364)
